Glycogen biosynthesis in Tabrizicola oligotrophica

Class: Glycan biosynthesis. Proteins placed by automatic annotation (unreviewed entries).

Member: glucose-1-phosphate adenylyltransferase (EC 2.7.7.27). Genes: glgC (G4Z14_02560, A0A6M0QQW6)
  alpha-D-glucose 1-phosphate + ATP + H(+) = ADP-alpha-D-glucose + diphosphate [RHEA:12120]
Member: starch synthase (EC 2.4.1.21). Genes: glgA (G4Z14_02555, A0A6M0QR78)
  [(1->4)-alpha-D-glucosyl](n) + ADP-alpha-D-glucose = [(1->4)-alpha-D-glucosyl](n+1) + ADP + H(+) [RHEA:18189]
Other members. Genes: glgB (G4Z14_02565, A0A6M0QNZ0)
